Organism: Solanum lycopersicum
Source: MapMan bin assignment (MapMan store resource 539)

Genes assigned to this bin (2):
- LOC101250535 (probable carotenoid cleavage dioxygenase 4, chloroplastic)
- LOC101250828 (probable carotenoid cleavage dioxygenase 4, chloroplastic)

MapMan bin: Secondary metabolism > terpenoids > carotenoid biosynthesis > apocarotenoids > class-CCD4 carotenoid cleavage dioxygenase
Identifier: 9.1.6.3.2
Parent bin: Secondary metabolism > terpenoids > carotenoid biosynthesis > apocarotenoids
